Isopentenyl diphosphate biosynthesis via DXP pathway in Xylophilus rhododendri

Class: Isoprenoid biosynthesis. Proteins placed by automatic annotation (unreviewed entries).

Sub-pathway: isopentenyl diphosphate from 1-deoxy-D-xylulose 5-phosphate
Step 1 of 6: 1-deoxy-D-xylulose-5-phosphate reductoisomerase (EC 1.1.1.267). Genes: dxr (GT347_02630, A0A857JFD6)
  2-C-methyl-D-erythritol 4-phosphate + NADP(+) = 1-deoxy-D-xylulose 5-phosphate + NADPH + H(+) [RHEA:13717]
Step 2 of 6: 2-C-methyl-D-erythritol 4-phosphate cytidylyltransferase (EC 2.7.7.60). Genes: ispD (GT347_02810, A0A857J1H5)
  2-C-methyl-D-erythritol 4-phosphate + CTP + H(+) = 4-CDP-2-C-methyl-D-erythritol + diphosphate [RHEA:13429]
Step 3 of 6: 4-(cytidine 5'-diphospho)-2-C-methyl-D-erythritol kinase (EC 2.7.1.148). Genes: ispE (GT347_16505, A0A857J9L9)
  4-CDP-2-C-methyl-D-erythritol + ATP = 4-CDP-2-C-methyl-D-erythritol 2-phosphate + ADP + H(+) [RHEA:18437]
Step 4 of 6: 2-C-methyl-D-erythritol 2,4-cyclodiphosphate synthase (EC 4.6.1.12). Genes: ispF (GT347_02805, A0A857J238)
  4-CDP-2-C-methyl-D-erythritol 2-phosphate = 2-C-methyl-D-erythritol 2,4-cyclic diphosphate + CMP [RHEA:23864]
Step 5 of 6: (E)-4-hydroxy-3-methylbut-2-enyl-diphosphate synthase (flavodoxin) (EC 1.17.7.3). Genes: ispG (GT347_23955, A0A857JDD2)
  (2E)-4-hydroxy-3-methylbut-2-enyl diphosphate + oxidized [flavodoxin] + H2O + 2 H(+) = 2-C-methyl-D-erythritol 2,4-cyclic diphosphate + reduced [flavodoxin] [RHEA:43604]
